A KEGG organism pathway
Organism: Thalassiosira pseudonana (Eukaryotes > Protists > Stramenopiles > Diatoms)
Derived from the reference map by orthology, which does not show that the pathway is active here.

[Reactions]
  O-1-Alk-1-enyl-2-acyl-sn-glycero-3-phosphoethanolamine => 1-(1-Alkenyl)-sn-glycero-3-phosphoethanolamine. O-1-Alk-1-enyl-2-acyl-sn-glycero-3-phosphoethanolamine + H2O <=> 1-(1-Alkenyl)-sn-glycero-3-phosphoethanolamine + Carboxylate (R07379, EC 3.1.1.4). Catalysed by TAG lipase / steryl ester hydrolase / phospholipase A2 / LPA acyltransferase: THAPSDRAFT_41637.
  O-1-Alk-1-enyl-2-acyl-sn-glycero-3-phosphoethanolamine <=> 1-Alkenyl-2-acylglycerol. O-1-Alk-1-enyl-2-acyl-sn-glycero-3-phosphoethanolamine + CMP <=> 1-Alkenyl-2-acylglycerol + CDP-ethanolamine (R07384, EC 2.7.8.1). Catalysed by ethanolaminephosphotransferase: THAPSDRAFT_6504, THAPS_6716.
  O-1-Alk-1-enyl-2-acyl-sn-glycero-3-phosphoethanolamine => 2-Acyl-1-(1-alkenyl)-sn-glycero-3-phosphate. O-1-Alk-1-enyl-2-acyl-sn-glycero-3-phosphoethanolamine + H2O <=> 2-Acyl-1-(1-alkenyl)-sn-glycero-3-phosphate + Ethanolamine (R07385, EC 3.1.4.4). Catalysed by phospholipase D1/2: THAPSDRAFT_261844.
  2-Acetyl-1-alkyl-sn-glycero-3-phosphocholine => 1-Organyl-2-lyso-sn-glycero-3-phosphocholine. 2-Acetyl-1-alkyl-sn-glycero-3-phosphocholine + H2O <=> 1-Organyl-2-lyso-sn-glycero-3-phosphocholine + Acetate (R04452, EC 3.1.1.47). Catalysed by platelet-activating factor acetylhydrolase: THAPSDRAFT_1672; platelet-activating factor acetylhydrolase IB subunit alpha: THAPSDRAFT_263489.
  1-Radyl-2-acyl-sn-glycero-3-phosphocholine => 1-Organyl-2-lyso-sn-glycero-3-phosphocholine. 1-Radyl-2-acyl-sn-glycero-3-phosphocholine + H2O <=> 1-Organyl-2-lyso-sn-glycero-3-phosphocholine + Carboxylate (R07387, EC 3.1.1.4). Catalysed by TAG lipase / steryl ester hydrolase / phospholipase A2 / LPA acyltransferase: THAPSDRAFT_41637.
  1-Alkyl-2-acylglycerol => 1-Alkyl-2-acylglycerophosphoethanolamine. CDP-ethanolamine + 1-Alkyl-2-acylglycerol <=> CMP + 1-Alkyl-2-acylglycerophosphoethanolamine (R06364, EC 2.7.8.1). Catalysed by ethanolaminephosphotransferase: THAPSDRAFT_6504, THAPS_6716.
  Acylglycerone phosphate => O-Alkylglycerone phosphate. Acylglycerone phosphate + Long-chain alcohol <=> O-Alkylglycerone phosphate + Long-chain acid anion (R04311, EC 2.5.1.26). Catalysed by alkyldihydroxyacetonephosphate synthase: THAPSDRAFT_33895.

This pathway is Ether lipid metabolism - Thalassiosira pseudonana.
KEGG pathway tps00565
Class: Metabolism > Lipid metabolism
